O-Antigen nucleotide sugar biosynthesis - Sideroxyarcus emersonii
KEGG pathway seme00541
Organism: Sideroxyarcus emersonii (Prokaryotes > Bacteria > Betaproteobacteria > Sideroxyarcus)
Projected from a reference pathway through KEGG orthologs, so not all of it need apply to this organism.
Class: Metabolism > Glycan biosynthesis and metabolism

The O-antigen is a repetitive glycan polymer with a repeat unit of two to six sugar residues, and comprises the outermost and immunogenic domain of the lipopolysaccharide (map00540). Most of the sugar residues are derived from nucleotide sugars and the genes for their biosynthesis seem to be well conserved among Gram-negative bacterial species. They include UDP-sugars synthesized from Glc-1P via UDP-Glc or from GlcNAc-1P via UDP-GlcNAc, GDP-sugars synthesized from Fru-6P via GDP-Man, and dTDP-sugars and CDP-sugars synthesized from Glc-1P via dTDP-Glc and CDP-Glc, respectively. CMP-sugars are also synthesized from UDP-GlcNAc. The O-antigen nucleotide sugar biosynthesis genes often form gene clusters with glycosyltransferase genes and other processing genes such as for translocation and polymerization.

dTDP-L-Rha biosynthesis, Glc-1P => dTDP-L-Rha (module M00793, complete in this genome):
Step 1: D-Glucose 1-phosphate => dTDP-glucose. dTTP + D-Glucose 1-phosphate <=> Diphosphate + dTDP-glucose (R02328, EC 2.7.7.24). Catalysed by glucose-1-phosphate thymidylyltransferase: MIZ01_2648.
Step 2: dTDP-glucose => dTDP-4-oxo-6-deoxy-D-glucose. dTDP-glucose <=> dTDP-4-oxo-6-deoxy-D-glucose + H2O (R06513, EC 4.2.1.46). Catalysed by dTDP-glucose 4,6-dehydratase: MIZ01_0503, MIZ01_2646.
Step 3: dTDP-4-oxo-6-deoxy-D-glucose <=> dTDP-4-dehydro-beta-L-rhamnose (R06514, EC 5.1.3.13). Catalysed by dTDP-4-dehydrorhamnose 3,5-epimerase: MIZ01_2625, MIZ01_2649.
Step 4: dTDP-4-dehydro-beta-L-rhamnose => dTDP-L-rhamnose. dTDP-L-rhamnose + NADP+ <=> dTDP-4-dehydro-beta-L-rhamnose + NADPH + H+ (R02777, EC 1.1.1.133). Catalysed by dTDP-4-dehydrorhamnose reductase: MIZ01_0500, MIZ01_2650.

CDP-Tyv biosynthesis, Glc-1P => CDP-Par => CDP-Tyv (module M01029, partly present):
Step 1: D-Glucose 1-phosphate <=> CDP-glucose. CTP + D-Glucose 1-phosphate <=> Diphosphate + CDP-glucose (R00956, EC 2.7.7.33). Catalysed by glucose-1-phosphate cytidylyltransferase: MIZ01_2628.
Step 2: CDP-glucose => CDP-4-dehydro-6-deoxy-D-glucose. CDP-glucose <=> CDP-4-dehydro-6-deoxy-D-glucose + H2O (R02426, EC 4.2.1.45). Catalysed by CDP-glucose 4,6-dehydratase: MIZ01_2627.
Step 3: CDP-4-dehydro-6-deoxy-D-glucose => CDP-4-dehydro-3,6-dideoxy-D-glucose. CDP-4-dehydro-3,6-dideoxy-D-glucose + NAD+ + H2O <=> CDP-4-dehydro-6-deoxy-D-glucose + NADH + H+ (R03391, EC 1.17.1.1). Catalysed by CDP-4-dehydro-6-deoxyglucose reductase, E3: MIZ01_1793; CDP-4-dehydro-6-deoxyglucose reductase, E1: MIZ01_2626. Alternatively: CDP-4-dehydro-3,6-dideoxy-D-glucose + NADP+ + H2O <=> CDP-4-dehydro-6-deoxy-D-glucose + NADPH + H+ (R03392, EC 1.17.1.1). Catalysed by CDP-4-dehydro-6-deoxyglucose reductase, E3: MIZ01_1793; CDP-4-dehydro-6-deoxyglucose reductase, E1: MIZ01_2626.
Step 4: CDP-4-dehydro-3,6-dideoxy-D-glucose => CDP-3,6-dideoxy-D-glucose. Reaction R04265. No gene is listed for this step.
Step 5: CDP-3,6-dideoxy-D-glucose <=> CDP-3,6-dideoxy-D-mannose. Reaction R04266. No gene is listed for this step.

Further reactions:
* UDP-glucose => UDP-glucuronate. UDP-glucose + H2O + 2 NAD+ <=> UDP-glucuronate + 2 NADH + 2 H+ (R00286, EC 1.1.1.22). Catalysed by UDPglucose 6-dehydrogenase: MIZ01_1166.
* GDP-mannose => GDP-4-dehydro-6-deoxy-D-mannose. GDP-mannose <=> GDP-4-dehydro-6-deoxy-D-mannose + H2O (R00888, EC 4.2.1.47). Catalysed by GDPmannose 4,6-dehydratase: MIZ01_2614, MIZ01_2629, MIZ01_2637.
* UDP-N-acetyl-alpha-D-glucosamine <=> UDP-N-acetyl-D-mannosamine (R00420, EC 5.1.3.14). Catalysed by UDP-N-acetylglucosamine 2-epimerase (non-hydrolysing): MIZ01_0911.
* D-Mannose 1-phosphate <=> GDP-mannose. GTP + D-Mannose 1-phosphate <=> Diphosphate + GDP-mannose (R00885, EC 2.7.7.13). Catalysed by mannose-1-phosphate guanylyltransferase / mannose-6-phosphate isomerase: MIZ01_2630.
* D-Glucose 1-phosphate <=> UDP-glucose. UTP + D-Glucose 1-phosphate <=> Diphosphate + UDP-glucose (R00289, EC 2.7.7.9). Catalysed by UTP--glucose-1-phosphate uridylyltransferase: MIZ01_1684.
* N-Acetyl-alpha-D-glucosamine 1-phosphate => UDP-N-acetyl-alpha-D-glucosamine. UTP + N-Acetyl-alpha-D-glucosamine 1-phosphate <=> Diphosphate + UDP-N-acetyl-alpha-D-glucosamine (R00416, EC 2.7.7.23). Catalysed by bifunctional UDP-N-acetylglucosamine pyrophosphorylase / glucosamine-1-phosphate N-acetyltransferase: MIZ01_2714.

Compounds on the reference map, across all species:
UDP-glucose; UDP-N-acetyl-alpha-D-glucosamine; UDP-alpha-D-galactose; D-Fructose 6-phosphate; GDP-mannose; D-Glucose 1-phosphate; CMP-N-acetylneuraminate; UDP-glucuronate; UDP-N-acetyl-D-galactosamine; N-Acetylneuraminate; D-Mannose 6-phosphate; GDP-L-fucose; CDP-glucose; UDP-D-galacturonate; D-Mannose 1-phosphate; N-Acetyl-D-mannosamine; dTDP-4-dehydro-beta-L-rhamnose; dTDP-glucose; UDP-N-acetyl-D-mannosamine; CDP-4-dehydro-6-deoxy-D-glucose; GDP-4-dehydro-6-deoxy-D-mannose; CDP-abequose; UDP-L-iduronate; GDP-6-deoxy-D-talose; GDP-6-deoxy-D-mannose; dTDP-6-deoxy-beta-L-talose; dTDP-L-rhamnose; CDP-3,6-dideoxy-D-glucose; CDP-3,6-dideoxy-D-mannose; UDP-alpha-D-galactofuranose; dTDP-4-amino-4,6-dideoxy-D-glucose; CDP-4-dehydro-3,6-dideoxy-D-glucose; dTDP-4-amino-4,6-dideoxy-D-galactose; N-Acetyl-alpha-D-glucosamine 1-phosphate; UDP-N-acetyl-2-amino-2-deoxy-D-glucuronate; UDP-2-acetamido-4-dehydro-2,6-dideoxyglucose; UDP-2-acetamido-4-amino-2,4,6-trideoxy-alpha-D-glucose; dTDP-4-acetamido-4,6-dideoxy-D-glucose; UDP-N-acetyl-D-mannosaminouronate; dTDP-D-fucose; dTDP-4-oxo-6-deoxy-D-glucose; dTDP-3-oxo-6-deoxy-D-glucose; dTDP-3-amino-3,6-dideoxy-D-glucose; UDP-N-acetyl-D-galactosaminuronic acid; CDP-4-dehydro-3,6-dideoxy-D-glucose epimer; CDP-ascarylose; UDP-2,3-diacetamido-2,3-dideoxy-alpha-D-glucuronate; UDP-2,3-diacetamido-2,3-dideoxy-alpha-D-mannuronate; UDP-2-acetamido-2,6-dideoxy-beta-L-arabino-hexos-4-ulose; dTDP-3-amino-3,6-dideoxy-alpha-D-galactopyranose; dTDP-3-dehydro-6-deoxy-alpha-D-galactopyranose; UDP-4-amino-4,6-dideoxy-N-acetyl-beta-L-altrosamine; UDP-2,4-bis(acetamido)-2,4,6-trideoxy-beta-L-altropyranose; 2,4-Bis(acetamido)-2,4,6-trideoxy-beta-L-altropyranose; Pseudaminic acid; CMP-pseudaminic acid; dTDP-3-acetamido-3,6-dideoxy-alpha-D-galactopyranose; UDP-2-acetamido-3-amino-2,3-dideoxy-alpha-D-glucuronate; UDP-2-acetamido-2-deoxy-alpha-D-ribo-hex-3-uluronate; dTDP-4-acetamido-4,6-dideoxy-alpha-D-galactose; GDP-4-dehydro-3,6-dideoxy-alpha-D-mannose; GDP-beta-L-colitose; GDP-4-amino-4,6-dideoxy-alpha-D-mannose; GDP-4-acetamido-4,6-dideoxy-alpha-D-mannose; dTDP-alpha-D-fucofuranose; UDP-2-acetamido-2,6-dideoxy-beta-L-talose; UDP-2-acetamido-2,6-dideoxy-beta-L-lyxo-4-hexulose; UDP-N-acetyl-beta-L-fucosamine; UDP-2-acetamido-2-deoxy-alpha-D-galacturonamide; UDP-2,3-dideoxy-2-acetamido-3-acetamidino-alpha-D-mannuronic acid; UDP-2-acetamido-4-(D-alanylamino)-2,4,6-trideoxy-alpha-D-glucopyranose; UDP-2-acetamido-4-(D-alanylamino)-2,4,6-trideoxy-alpha-D-mannopyranose; 2-Acetamido-4-(D-alanylamino)-2,4,6-trideoxy-D-mannopyranose; 5-N-Acetyl-7-N-(D-alanyl)-legionaminic acid; CMP-5-N-acetyl-7-N-(D-alanyl)-legionaminic acid; UDP-2,4-diacetamido-2,4,6-trideoxy-beta-L-idose; UDP-2,4-diacetamido-2,4,6-trideoxy-beta-L-gulose; 2,4-Diacetamido-2,4,6-trideoxy-beta-L-gulose; 5,7-Diacetamido-3,5,7,9-tetradeoxy-L-glycero-D-galacto-non-2-ulosonic acid; CMP-5,7-diacetamido-3,5,7,9-tetradeoxy-L-glycero-D-galacto-non-2-ulosonic acid; dTDP-3-acetamido-3,6-dideoxy-alpha-D-glucose; UDP-2-acetamido-2,6-dideoxy-beta-L-mannose; UDP-2-acetamido-2,6-dideoxy-beta-L-glucose; UDP-2-acetamido-2,6-dideoxy-alpha-D-galactose; UDP-2-acetamido-2,6-dideoxy-alpha-D-glucose; UDP-2,6-dideoxy-2-acetamidino-beta-L-galactose; UDP-4-amino-4,6-dideoxy-N-acetyl-beta-L-idosamine; GDP-N-formyl-alpha-D-perosamine; UDP-2-acetamido-4-amino-2,4,6-trideoxy-D-galactose; UDP-2-acetamido-2-deoxy-L-altruronic acid

Modules complete in this genome:
* CMP-KDO biosynthesis, ribulose-5P => CMP-KDO (M00063)
* ADP-LDmanHep biosynthesis, sedoheptulose-7P => ADP-LDmanHep (M00064)
* dTDP-L-Rha biosynthesis, Glc-1P => dTDP-L-Rha (M00793)

Related pathways:
* Amino sugar and nucleotide sugar metabolism
